LIM domain kinase 1 (LIMK1, UniProt Q9VYL6)

Organism: Drosophila melanogaster
EC: 2.7.11.1

Function
Protein kinase which regulates actin filament dynamics. Phosphorylates and inactivates the actin binding/depolymerizing factor tsr/cofilin, thereby stabilizing the actin cytoskeleton. Modulation of actin cytoskeleton dynamics may be essential for imaginal disk morphogenesis and axon guidance.

Regulation
Serine/threonine-protein kinase PAK 1 activates (+) LIM domain kinase 1
LIM domain kinase 1 activates (+) Cofilin-actin-CAP1 complex